Organism: Profundibacter amoris. Proteins placed by automatic annotation (unreviewed entries).

Sub-pathway: XMP from xanthine
Step 1 of 1: xanthine phosphoribosyltransferase (EC 2.4.2.22); hypoxanthine phosphoribosyltransferase (EC 2.4.2.8). Genes: gpt (BAR1_09840, A0A347UH76)
  XMP + diphosphate = xanthine + 5-phospho-alpha-D-ribose 1-diphosphate [RHEA:10800]
  IMP + diphosphate = hypoxanthine + 5-phospho-alpha-D-ribose 1-diphosphate [RHEA:17973]
  GMP + diphosphate = guanine + 5-phospho-alpha-D-ribose 1-diphosphate [RHEA:25424]

Pathway: XMP biosynthesis via salvage pathway (purine metabolism) in Profundibacter amoris.
